3-deoxy-D-manno-octulosonate biosynthesis in Pontibacter arcticus

Class: Carbohydrate biosynthesis. Proteins placed by automatic annotation (unreviewed entries).

Sub-pathway: 3-deoxy-D-manno-octulosonate from D-ribulose 5-phosphate
Step 2 of 3: 3-deoxy-8-phosphooctulonate synthase (EC 2.5.1.55). Genes: DP923_07250 (A0A364RFF7)
  D-arabinose 5-phosphate + phosphoenolpyruvate + H2O = 3-deoxy-alpha-D-manno-2-octulosonate-8-phosphate + phosphate [RHEA:14053]
